# Thiamine metabolism - Shewanella algae
KEGG pathway salg00730
Organism: Shewanella algae (Prokaryotes > Bacteria > other Gammaproteobacteria > Shewanella)
Derived from the reference map by orthology, which does not show that the pathway is active here.
Class: Metabolism > Metabolism of cofactors and vitamins

Thiamine biosynthesis, prokaryotes, AIR (+ DXP/tyrosine) => TMP/TPP (module M00127, partly present):
Step 1: Sulfur-carrier protein => Adenylyl-[sulfur-carrier protein]. Reaction R07459. No gene is listed for this step.
Step 2: Adenylyl-[sulfur-carrier protein] => Thiocarboxy-[sulfur-carrier protein]. [Enzyme]-S-sulfanylcysteine + Adenylyl-[sulfur-carrier protein] + Reduced acceptor <=> AMP + Thiocarboxy-[sulfur-carrier protein] + [Enzyme]-cysteine + Acceptor (R07461, EC 2.8.1.4). Catalysed by tRNA uracil 4-sulfurtransferase: BS332_00455.
Step 3: New starting compound: L-Tyrosine => Iminoglycine. L-Tyrosine + S-Adenosyl-L-methionine + Reduced acceptor <=> Iminoglycine + 4-Cresol + 5'-Deoxyadenosine + L-Methionine + Acceptor (R10246, EC 4.1.99.19). Catalysed by 2-iminoacetate synthase: BS332_04455, BS332_17515.
Step 4: 1-Deoxy-D-xylulose 5-phosphate + Iminoglycine + Thiocarboxy-[sulfur-carrier protein] => 2-[(2R,5Z)-2-Carboxy-4-methylthiazol-5(2H)-ylidene]ethyl phosphate. 1-Deoxy-D-xylulose 5-phosphate + Iminoglycine + Thiocarboxy-[sulfur-carrier protein] <=> 2-[(2R,5Z)-2-Carboxy-4-methylthiazol-5(2H)-ylidene]ethyl phosphate + Sulfur-carrier protein + 2 H2O (R10247, EC 2.8.1.10). Catalysed by thiazole synthase: BS332_17510.
Step 5: 2-[(2R,5Z)-2-Carboxy-4-methylthiazol-5(2H)-ylidene]ethyl phosphate => 2-(2-Carboxy-4-methylthiazol-5-yl)ethyl phosphate. Reaction R09977. No gene is listed for this step.
Step 6: New starting compound: Aminoimidazole ribotide => 4-Amino-2-methyl-5-(phosphooxymethyl)pyrimidine. Aminoimidazole ribotide + S-Adenosyl-L-methionine <=> 4-Amino-2-methyl-5-(phosphooxymethyl)pyrimidine + 5'-Deoxyadenosine + L-Methionine + Formate + CO (R03472, EC 4.1.99.17). Catalysed by phosphomethylpyrimidine synthase: BS332_17495.
Step 7: 4-Amino-2-methyl-5-(phosphooxymethyl)pyrimidine => 4-Amino-5-hydroxymethyl-2-methylpyrimidine diphosphate. ATP + 4-Amino-2-methyl-5-(phosphooxymethyl)pyrimidine <=> ADP + 4-Amino-5-hydroxymethyl-2-methylpyrimidine diphosphate (R04509, EC 2.7.4.7). Catalysed by hydroxymethylpyrimidine kinase / phosphomethylpyrimidine kinase / thiamine-phosphate diphosphorylase: BS332_17500.
Step 8: 4-Amino-5-hydroxymethyl-2-methylpyrimidine diphosphate + 2-(2-Carboxy-4-methylthiazol-5-yl)ethyl phosphate => Thiamin monophosphate. 4-Amino-5-hydroxymethyl-2-methylpyrimidine diphosphate + 2-(2-Carboxy-4-methylthiazol-5-yl)ethyl phosphate <=> Thiamin monophosphate + Diphosphate + CO2 (R10712, EC 2.5.1.3). Catalysed by hydroxymethylpyrimidine kinase / phosphomethylpyrimidine kinase / thiamine-phosphate diphosphorylase: BS332_17500.
Step 9: Thiamin monophosphate => Thiamin diphosphate. ATP + Thiamin monophosphate <=> ADP + Thiamin diphosphate (R00617, EC 2.7.4.16). Catalysed by thiamine-monophosphate kinase: BS332_13870.

Thiamine salvage pathway, HMP/HET => TMP (module M00899, partly present):
Step 1: 5-(2-Hydroxyethyl)-4-methylthiazole => 4-Methyl-5-(2-phosphooxyethyl)thiazole. Reaction R04448. No gene is listed for this step.
Step 2: New starting compound: 4-Amino-5-hydroxymethyl-2-methylpyrimidine => 4-Amino-2-methyl-5-(phosphooxymethyl)pyrimidine. ATP + 4-Amino-5-hydroxymethyl-2-methylpyrimidine <=> ADP + 4-Amino-2-methyl-5-(phosphooxymethyl)pyrimidine (R03471, EC 2.7.1.49). Catalysed by hydroxymethylpyrimidine kinase / phosphomethylpyrimidine kinase / thiamine-phosphate diphosphorylase: BS332_17500.
Step 3: 4-Amino-2-methyl-5-(phosphooxymethyl)pyrimidine => 4-Amino-5-hydroxymethyl-2-methylpyrimidine diphosphate. Reaction R04509 (BS332_17500), as in step 7 of module M00127.
Step 4: 4-Amino-5-hydroxymethyl-2-methylpyrimidine diphosphate + 4-Methyl-5-(2-phosphooxyethyl)thiazole => Thiamin monophosphate. 4-Amino-5-hydroxymethyl-2-methylpyrimidine diphosphate + 4-Methyl-5-(2-phosphooxyethyl)thiazole <=> Diphosphate + Thiamin monophosphate (R03223, EC 2.5.1.3). Catalysed by hydroxymethylpyrimidine kinase / phosphomethylpyrimidine kinase / thiamine-phosphate diphosphorylase: BS332_17500.

Further reactions:
- Thiamin monophosphate => Thiamine. Thiamin monophosphate + H2O <=> Thiamine + Orthophosphate (R02135, EC 3.1.3.1, 3.1.3.100). Catalysed by alkaline phosphatase: BS332_16690, BS332_16695; ribosome biogenesis GTPase / thiamine phosphate phosphatase: BS332_10510.
- Thiamin diphosphate => Thiamin monophosphate. Thiamin diphosphate + H2O <=> Thiamin monophosphate + Orthophosphate (R00615, EC 3.6.1.-). Catalysed by ribosome biogenesis GTPase / thiamine phosphate phosphatase: BS332_10510.
- Thiamin diphosphate => Thiamin triphosphate. Thiamin diphosphate + ADP <=> Thiamin triphosphate + AMP (R11319, EC 2.7.4.3). Catalysed by adenylate kinase: BS332_21090.
- D-Glyceraldehyde 3-phosphate + Pyruvate => 1-Deoxy-D-xylulose 5-phosphate. Pyruvate + D-Glyceraldehyde 3-phosphate <=> 1-Deoxy-D-xylulose 5-phosphate + CO2 (R05636, EC 2.2.1.7). Catalysed by 1-deoxy-D-xylulose-5-phosphate synthase: BS332_00480, BS332_14230.

Compounds on the reference map, across all species:
NAD+; Pyridoxal phosphate; Pyruvate; Glycine; Thiamin diphosphate; L-Tyrosine; L-Cysteine; D-Glyceraldehyde 3-phosphate; Thiamine; Thiamin monophosphate; 4-Amino-5-hydroxymethyl-2-methylpyrimidine; Thiamine acetic acid; Thiamin triphosphate; Aminoimidazole ribotide; 5-(2-Hydroxyethyl)-4-methylthiazole; 4-Methyl-5-(2-phosphooxyethyl)thiazole; 4-Amino-2-methyl-5-(phosphooxymethyl)pyrimidine; 4-Amino-5-hydroxymethyl-2-methylpyrimidine diphosphate; Thiamine aldehyde; 1-Deoxy-D-xylulose 5-phosphate; Iminoglycine; Sulfur-carrier protein; [Enzyme]-cysteine; [Enzyme]-S-sulfanylcysteine; Adenylyl-[sulfur-carrier protein]; Thiocarboxy-[sulfur-carrier protein]; N-Formyl-4-amino-5-aminomethyl-2-methylpyrimidine; 2-[(2R,5Z)-2-Carboxy-4-methylthiazol-5(2H)-ylidene]ethyl phosphate; 2-(2-Carboxy-4-methylthiazol-5-yl)ethyl phosphate; 4-Amino-5-aminomethyl-2-methylpyrimidine; ADP-5-ethyl-4-methylthiazole-2-carboxylate

Related pathways:
- Glycolysis / Gluconeogenesis; Purine metabolism; Glycine, serine and threonine metabolism; Cysteine and methionine metabolism; Phenylalanine, tyrosine and tryptophan biosynthesis; Vitamin B6 metabolism
